Glutamate metabolism in Serinicoccus marinus DSM 15273
Subsystem of EMBL GEMs Serinicoccus marinus DSM 15273, a genome-scale metabolic model of Serinicoccus marinus DSM 15273. It holds 3 reactions and 5 genes.
The model file names no subsystems; reactions are grouped by the subsystem or pathway that their identifiers have in BiGG, VMH, KEGG or MetaCyc, so a group may be only a fragment of its pathway.

1. Glutaminase, EC 6.3.5.5
   L-Glutamine + H2O => L-Glutamate + Ammonium  (cytosol)
   Genes: WP_022923538.1 or WP_022925922.1

2. Glutamate dehydrogenase  NAD, EC 1.4.1.4
   L-Glutamate + H2O + NAD+ => 2-Oxoglutarate + H+ + NADH + Ammonium  (cytosol)
   Genes: WP_022924155.1

3. Glutamate synthase (NADPH), EC 1.4.1.13
   2-Oxoglutarate + L-Glutamine + H+ + NADPH => 2 L-Glutamate + NADP+  (cytosol)
   Genes: WP_022924057.1 and WP_022924058.1

Genes: WP_022924155.1, WP_022923538.1, WP_022925922.1, WP_022924057.1, WP_022924058.1